# Glycerolipid metabolism - Plantactinospora sp. BB1
KEGG pathway plat00561
Organism: Plantactinospora sp. BB1 (Prokaryotes > Bacteria > Actinomycetota > Plantactinospora)
Derived from the reference map by orthology, which does not show that the pathway is active here.
Class: Metabolism > Lipid metabolism

Reactions
1-Acyl-sn-glycerol 3-phosphate => Phosphatidate. Phosphatidate + CoA <=> 1-Acyl-sn-glycerol 3-phosphate + Acyl-CoA (R02241, EC 2.3.1.51). Catalysed by 1-acyl-sn-glycerol-3-phosphate acyltransferase: C6W10_26595, C6W10_26680, C6W10_35250.
sn-Glycerol 3-phosphate => Glycerol. sn-Glycerol 3-phosphate + H2O <=> Glycerol + Orthophosphate (R00841, EC 3.1.3.21). Catalysed by glycerol-1-phosphatase: C6W10_22050.
Glycerol => sn-Glycerol 3-phosphate. ATP + Glycerol <=> ADP + sn-Glycerol 3-phosphate (R00847, EC 2.7.1.30). Catalysed by glycerol kinase: glpK (C6W10_10610).
1,2-Diacyl-sn-glycerol => Phosphatidate. ATP + 1,2-Diacyl-sn-glycerol <=> ADP + Phosphatidate (R02240, EC 2.7.1.107). Catalysed by diacylglycerol kinase (ATP): C6W10_18400, C6W10_21060.
1,2-Diacyl-sn-glycerol => 3-D-Glucosyl-1,2-diacylglycerol. UDP-glucose + 1,2-Diacyl-sn-glycerol <=> UDP + 3-D-Glucosyl-1,2-diacylglycerol (R02689, EC 2.4.1.315). Catalysed by processive 1,2-diacylglycerol beta-glucosyltransferase: C6W10_01330.
3-D-Glucosyl-1,2-diacylglycerol => Diglucosyldiacylglycerol. 3-D-Glucosyl-1,2-diacylglycerol + UDP-glucose <=> Diglucosyldiacylglycerol + UDP (R04377, EC 2.4.1.315). Catalysed by processive 1,2-diacylglycerol beta-glucosyltransferase: C6W10_01330.
Digalactosyl-diacylglycerol => 1,2-Diacyl-3-beta-D-galactosyl-sn-glycerol. Digalactosyl-diacylglycerol + H2O <=> 1,2-Diacyl-3-beta-D-galactosyl-sn-glycerol + D-Galactose (R04470, EC 3.2.1.22). Catalysed by alpha-galactosidase: C6W10_17535, C6W10_18080, C6W10_18085, C6W10_31525.
D-Glyceraldehyde <=> D-Glycerate. D-Glyceraldehyde + NAD+ + H2O <=> D-Glycerate + NADH + H+ (R01752, EC 1.2.1.3). Catalysed by aldehyde dehydrogenase (NAD+): C6W10_09700, C6W10_21140.
D-Glycerate => 2-Phospho-D-glycerate. D-Glycerate + ATP <=> 2-Phospho-D-glycerate + ADP (R08572, EC 2.7.1.165). Catalysed by glycerate 2-kinase: C6W10_05605, C6W10_26885.
Acyl-[acyl-carrier protein] => Acyl phosphate. Acyl-[acyl-carrier protein] + Orthophosphate <=> Acyl phosphate + Acyl-carrier protein (R12240, EC 2.3.1.274). Catalysed by phosphate acyltransferase: C6W10_13795.
